Pathway: Valine, leucine and isoleucine degradation - Curtobacterium poinsettiae
KEGG pathway cpon00280
Organism: Curtobacterium poinsettiae (Prokaryotes > Bacteria > Actinomycetota > Curtobacterium)
The steps and any description are KEGG's general ones. This genome's genes are matched to them by orthology.
Only part of this genome's gene assignments is listed here.
Class: Metabolism > Amino acid metabolism

Reactions
Enzyme N6-(dihydrolipoyl)lysine => Enzyme N6-(lipoyl)lysine. Enzyme N6-(dihydrolipoyl)lysine + NAD+ <=> Enzyme N6-(lipoyl)lysine + NADH + H+ (R07618, EC 1.8.1.4). Catalysed by dihydrolipoyl dehydrogenase: lpdA (N8D78_10530).
